A KEGG organism pathway
Organism: Nocardiopsis eucommiae (Prokaryotes > Bacteria > Actinomycetota > Nocardiopsis)
Genes are placed on KEGG's reference pathway by orthology. The organism may not use every step.

Reaction sequence 1
1) Chorismate <=> Prephenate (R01715, EC 5.4.99.5). Catalysed by chorismate mutase: aroH (KGD82_17975).
2) Prephenate => Phenylpyruvate. Prephenate <=> Phenylpyruvate + H2O + CO2 (R01373, EC 4.2.1.51, 4.2.1.91). Catalysed by cyclohexadienyl dehydratase: KGD82_11620.
3) Phenylpyruvate <=> L-Phenylalanine. L-Phenylalanine + 2-Oxoglutarate <=> Phenylpyruvate + L-Glutamate (R00694, EC 2.6.1.1, 2.6.1.57, 2.6.1.9). Catalysed by aspartate aminotransferase: KGD82_20090; histidinol-phosphate aminotransferase: KGD82_18295; aromatic-amino-acid transaminase: KGD82_12080.

Further reactions
  Phosphoenolpyruvate + D-Erythrose 4-phosphate => 2-Dehydro-3-deoxy-D-arabino-heptonate 7-phosphate. Phosphoenolpyruvate + D-Erythrose 4-phosphate + H2O <=> 2-Dehydro-3-deoxy-D-arabino-heptonate 7-phosphate + Orthophosphate (R01826, EC 2.5.1.54). Catalysed by 3-deoxy-7-phosphoheptulonate synthase: KGD82_21035; 3-deoxy-7-phosphoheptulonate synthase: aroF (KGD82_08985).
  2-Dehydro-3-deoxy-D-arabino-heptonate 7-phosphate => 3-Dehydroquinate. 2-Dehydro-3-deoxy-D-arabino-heptonate 7-phosphate <=> 3-Dehydroquinate + Orthophosphate (R03083, EC 4.2.3.4). Catalysed by 3-dehydroquinate synthase: aroB (KGD82_18585).
  3-Dehydroquinate <=> 3-Dehydroshikimate. 3-Dehydroquinate <=> 3-Dehydroshikimate + H2O (R03084, EC 4.2.1.10). Catalysed by 3-dehydroquinate dehydratase II: aroQ (KGD82_11475).
  Shikimate => Shikimate 3-phosphate. ATP + Shikimate <=> ADP + Shikimate 3-phosphate (R02412, EC 2.7.1.71). Catalysed by shikimate kinase: KGD82_18590.
  Anthranilate <=> N-(5-Phospho-D-ribosyl)anthranilate. N-(5-Phospho-D-ribosyl)anthranilate + Diphosphate <=> Anthranilate + 5-Phospho-alpha-D-ribose 1-diphosphate (R01073, EC 2.4.2.18). Catalysed by anthranilate phosphoribosyltransferase: trpD (KGD82_08915).
  N-(5-Phospho-D-ribosyl)anthranilate <=> 1-(2-Carboxyphenylamino)-1-deoxy-D-ribulose 5-phosphate (R03509, EC 5.3.1.24). Catalysed by phosphoribosyl isomerase A: priA (KGD82_18280).
  Indoleglycerol phosphate <=> L-Tryptophan. L-Serine + Indoleglycerol phosphate <=> L-Tryptophan + D-Glyceraldehyde 3-phosphate + H2O (R02722, EC 4.2.1.20). Catalysed by tryptophan synthase alpha chain: KGD82_18215.
  3-(4-Hydroxyphenyl)pyruvate <=> L-Tyrosine. L-Tyrosine + 2-Oxoglutarate <=> 3-(4-Hydroxyphenyl)pyruvate + L-Glutamate (R00734, EC 2.6.1.1, 2.6.1.57, 2.6.1.9). Catalysed by aspartate aminotransferase: KGD82_20090; histidinol-phosphate aminotransferase: KGD82_18295; aromatic-amino-acid transaminase: KGD82_12080.
  Prephenate => L-Arogenate. Oxaloacetate + L-Arogenate <=> L-Aspartate + Prephenate (R01731, EC 2.6.1.57). Catalysed by aromatic-amino-acid transaminase: KGD82_12080.
  L-Arogenate => L-Phenylalanine. L-Arogenate <=> L-Phenylalanine + H2O + CO2 (R00691, EC 4.2.1.51, 4.2.1.91). Catalysed by cyclohexadienyl dehydratase: KGD82_11620.
  Shikimate <=> 3-Dehydroshikimate. Shikimate + NAD+ <=> 3-Dehydroshikimate + NADH + H+ (R06847, EC 1.1.1.24). Catalysed by quinate/shikimate dehydrogenase (NAD+): KGD82_11625.
  Indoleglycerol phosphate <=> Indole. Indoleglycerol phosphate <=> Indole + D-Glyceraldehyde 3-phosphate (R02340, EC 4.2.1.20). Catalysed by tryptophan synthase alpha chain: KGD82_18215.
  Indole => L-Tryptophan. L-Serine + Indole <=> L-Tryptophan + H2O (R00674, EC 4.2.1.20). Catalysed by tryptophan synthase alpha chain: KGD82_18215.
  Quinate <=> 3-Dehydroquinate. Quinate + NAD+ <=> 3-Dehydroquinate + NADH + H+ (R01872, EC 1.1.1.24). Catalysed by quinate/shikimate dehydrogenase (NAD+): KGD82_11625.

The pathway described above: Phenylalanine, tyrosine and tryptophan biosynthesis - Nocardiopsis eucommiae
KEGG pathway nec00400
Class: Metabolism > Amino acid metabolism

Modules complete in this genome
  Phenylalanine biosynthesis, chorismate => phenylpyruvate => phenylalanine (M00024)
